Fatty acid biosynthesis in Limisphaera ngatamarikiensis

Class: Lipid metabolism. Proteins placed by automatic annotation (unreviewed entries).

Member: beta-ketoacyl-[acyl-carrier-protein] synthase III (EC 2.3.1.180). Genes: fabH (G4L39_09445, A0A6M1RQE8)
  malonyl-[ACP] + acetyl-CoA + H(+) = 3-oxobutanoyl-[ACP] + CO2 + CoA [RHEA:12080]
Member: 3-oxoacyl-[acyl-carrier-protein] reductase (EC 1.1.1.100). Genes: fabG (G4L39_06225, A0A6M1RW04)
  a (3R)-hydroxyacyl-[ACP] + NADP(+) = a 3-oxoacyl-[ACP] + NADPH + H(+) [RHEA:17397]
Member: beta-ketoacyl-[acyl-carrier-protein] synthase I (EC 2.3.1.41); beta-ketoacyl-[acyl-carrier-protein] synthase II (EC 2.3.1.179). Genes: fabF (G4L39_06215, A0A6M1S0T6)
  a fatty acyl-[ACP] + malonyl-[ACP] + H(+) = a 3-oxoacyl-[ACP] + holo-[ACP] + CO2 [RHEA:22836]
  (9Z)-hexadecenoyl-[ACP] + malonyl-[ACP] + H(+) = 3-oxo-(11Z)-octadecenoyl-[ACP] + holo-[ACP] + CO2 [RHEA:55040]
Other members. Genes: accB (G4L39_00640, A0A6M1RJU8), acpP (G4L39_06220, A0A6M1RUA6)
